Subunit: ACAD10
Organism: Homo sapiens

Predicted complexes listed under this subunit:
METTL15, ACAD10 [hu.MAP3]
SLC25A35, ACAD10, LPAR4 [hu.MAP2]